Pathway: Cysteine and methionine metabolism - Pantoea dispersa
KEGG pathway pdip00270
Organism: Pantoea dispersa (Prokaryotes > Bacteria > Enterobacteria > Pantoea)
Projected from a reference pathway through KEGG orthologs, so not all of it need apply to this organism.
Only part of this genome's gene assignments is listed here.
Class: Metabolism > Amino acid metabolism

Methionine biosynthesis, aspartate => homoserine => methionine (module M00017, complete in this genome)
1) L-Aspartate => 4-Phospho-L-aspartate. ATP + L-Aspartate <=> ADP + 4-Phospho-L-aspartate (R00480, EC 2.7.2.4). Catalysed by aspartate kinase: lysC (KFZ74_18335); bifunctional aspartokinase / homoserine dehydrogenase 1: thrA (KFZ74_03740).
2) 4-Phospho-L-aspartate => L-Aspartate 4-semialdehyde. L-Aspartate 4-semialdehyde + Orthophosphate + NADP+ <=> 4-Phospho-L-aspartate + NADPH + H+ (R02291, EC 1.2.1.11). Catalysed by aspartate-semialdehyde dehydrogenase: asd (KFZ74_18320).
3) L-Aspartate 4-semialdehyde <=> L-Homoserine. L-Homoserine + NAD+ <=> L-Aspartate 4-semialdehyde + NADH + H+ (R01773, EC 1.1.1.3). Catalysed by bifunctional aspartokinase / homoserine dehydrogenase 1: thrA. Alternatively: L-Homoserine + NADP+ <=> L-Aspartate 4-semialdehyde + NADPH + H+ (R01775, EC 1.1.1.3). Catalysed by bifunctional aspartokinase / homoserine dehydrogenase 1: thrA.
4) L-Homoserine <=> O-Succinyl-L-homoserine. Succinyl-CoA + L-Homoserine <=> CoA + O-Succinyl-L-homoserine (R01777, EC 2.3.1.46). Catalysed by homoserine O-succinyltransferase/O-acetyltransferase: metA (KFZ74_18395).
5) O-Succinyl-L-homoserine => L-Cystathionine. O-Succinyl-L-homoserine + L-Cysteine <=> L-Cystathionine + Succinate (R03260, EC 2.5.1.48). Catalysed by cystathionine gamma-synthase: metB (KFZ74_00490).
6) From the product of step 3: L-Homoserine => O-Phospho-L-homoserine. ATP + L-Homoserine <=> ADP + O-Phospho-L-homoserine (R01771, EC 2.7.1.39). Catalysed by homoserine kinase: thrB (KFZ74_03745).
7) O-Phospho-L-homoserine => L-Cystathionine. Reaction R13363.
8) L-Cystathionine => L-Homocysteine. L-Cystathionine + H2O <=> L-Homocysteine + Ammonia + Pyruvate (R01286, EC 4.4.1.13). Catalysed by cysteine-S-conjugate beta-lyase: metC (KFZ74_02925).
9) L-Homocysteine => L-Methionine. 5-Methyltetrahydrofolate + L-Homocysteine <=> Tetrahydrofolate + L-Methionine (R00946, EC 2.1.1.13). Catalysed by 5-methyltetrahydrofolate--homocysteine methyltransferase: metH (KFZ74_18370).

Cysteine biosynthesis, methionine => cysteine (module M00609, partly present)
1) L-Methionine => S-Adenosyl-L-methionine. Orthophosphate + Diphosphate + S-Adenosyl-L-methionine <=> ATP + L-Methionine + H2O (R00177, EC 2.5.1.6). Catalysed by S-adenosylmethionine synthetase: metK (KFZ74_03935).
2) S-Adenosyl-L-methionine => S-Adenosyl-L-homocysteine. Reaction R10404.
3) S-Adenosyl-L-homocysteine => S-Ribosyl-L-homocysteine. S-Adenosyl-L-homocysteine + H2O <=> S-Ribosyl-L-homocysteine + Adenine (R00194, EC 3.2.2.9). Catalysed by adenosylhomocysteine nucleosidase: mtnN (KFZ74_16230).
4) S-Ribosyl-L-homocysteine => L-Homocysteine. S-Ribosyl-L-homocysteine <=> (S)-4,5-Dihydroxypentane-2,3-dione + L-Homocysteine (R01291, EC 4.4.1.21). Catalysed by S-ribosylhomocysteine lyase: luxS (KFZ74_04690).
5) L-Homocysteine => L-Cystathionine. Reaction R10305.
6) L-Cystathionine <=> L-Cysteine. Reaction R01001.

Further reactions
- S-Adenosyl-L-methionine => S-Adenosylmethioninamine. S-Adenosyl-L-methionine + H+ <=> S-Adenosylmethioninamine + CO2 (R00178, EC 4.1.1.50). Catalysed by S-adenosylmethionine decarboxylase: speD (KFZ74_16370).
- S-Adenosylmethioninamine => 5'-Methylthioadenosine. S-Adenosylmethioninamine + Putrescine <=> 5'-Methylthioadenosine + Spermidine (R01920, EC 2.5.1.16). Catalysed by spermidine synthase: speE (KFZ74_16365).
- 5'-Methylthioadenosine => 5-Methylthio-D-ribose. 5'-Methylthioadenosine + H2O <=> Adenine + 5-Methylthio-D-ribose (R01401, EC 3.2.2.9). Catalysed by adenosylhomocysteine nucleosidase: mtnN.
- 5'-Methylthioadenosine => S-Methyl-5-thio-D-ribose 1-phosphate. 5'-Methylthioadenosine + Orthophosphate <=> Adenine + S-Methyl-5-thio-D-ribose 1-phosphate (R01402, EC 2.4.2.28). Catalysed by purine-nucleoside/S-methyl-5'-thioadenosine phosphorylase / adenosine deaminase: KFZ74_02460.
- 4-Methylthio-2-oxobutanoic acid => L-Methionine. 4-Methylthio-2-oxobutanoic acid + L-Glutamate <=> L-Methionine + 2-Oxoglutarate (R07396, EC 2.6.1.57). Catalysed by aromatic-amino-acid transaminase: KFZ74_18025.
- S-Adenosyl-L-methionine => S-Adenosyl-L-homocysteine. S-Adenosyl-L-methionine + DNA cytosine <=> S-Adenosyl-L-homocysteine + 5-Methylcytosine in DNA (R04858, EC 2.1.1.37). Catalysed by DNA (cytosine-5)-methyltransferase 1: dcm (KFZ74_08125).
- L-Serine <=> O-Acetyl-L-serine. L-Serine + Acetyl-CoA <=> O-Acetyl-L-serine + CoA (R00586, EC 2.3.1.30). Catalysed by serine O-acetyltransferase: cysE (KFZ74_19260).
- L-Homocysteine => L-Methionine. S-Methyl-L-methionine + L-Homocysteine <=> 2 L-Methionine (R11063, EC 2.1.1.10). Catalysed by homocysteine S-methyltransferase: mmuM (KFZ74_04905).
- L-Homoserine => O-Acetyl-L-homoserine. Acetyl-CoA + L-Homoserine <=> CoA + O-Acetyl-L-homoserine (R01776, EC 2.3.1.31). Catalysed by homoserine O-succinyltransferase/O-acetyltransferase: metA.
- O-Acetyl-L-homoserine => L-Homocysteine. O-Acetyl-L-homoserine + Thiosulfate + Thioredoxin + H+ <=> L-Homocysteine + Sulfite + Thioredoxin disulfide + Acetate (R02026). Catalysed by cystathionine gamma-synthase: metB.
- O-Acetyl-L-homoserine => L-Cystathionine. O-Acetyl-L-homoserine + L-Cysteine <=> L-Cystathionine + Acetate (R03217, EC 2.5.1.48). Catalysed by cystathionine gamma-synthase: metB.
- O-Succinyl-L-homoserine => 2-Oxobutanoate. O-Succinyl-L-homoserine + H2O <=> 2-Oxobutanoate + Succinate + Ammonia (R00999, EC 2.5.1.48). Catalysed by cystathionine gamma-synthase: metB.
- (S)-2-Aminobutanoate => gamma-L-Glutamyl-L-2-aminobutyrate. ATP + L-Glutamate + (S)-2-Aminobutanoate <=> ADP + Orthophosphate + gamma-L-Glutamyl-L-2-aminobutyrate (R10993, EC 6.3.2.2). Catalysed by glutamate---cysteine ligase: gshA (KFZ74_04685).
- O-Succinyl-L-homoserine => L-Homocysteine. O-Succinyl-L-homoserine + Hydrogen sulfide <=> L-Homocysteine + Succinate (R01288, EC 2.5.1.48). Catalysed by cystathionine gamma-synthase: metB.
- L-Cysteine <=> Pyruvate. L-Cysteine + H2O <=> Hydrogen sulfide + Pyruvate + Ammonia (R00782, EC 4.4.1.13). Catalysed by cysteine-S-conjugate beta-lyase: metC.
- 3-Sulfino-L-alanine => 3-Sulfinylpyruvate. 3-Sulfino-L-alanine + 2-Oxoglutarate <=> 3-Sulfinylpyruvate + L-Glutamate (R02619, EC 2.6.1.1). Catalysed by aspartate aminotransferase: KFZ74_13090.
- Mercaptopyruvate => Pyruvate. Mercaptopyruvate + Thioredoxin <=> Hydrogen sulfide + Pyruvate + Thioredoxin disulfide (R03105, EC 2.8.1.2). Catalysed by thiosulfate/3-mercaptopyruvate sulfurtransferase: sseA (KFZ74_05260).
- L-Cysteine <=> Mercaptopyruvate. L-Cysteine + 2-Oxoglutarate <=> Mercaptopyruvate + Glutamate (R00896, EC 2.6.1.1). Catalysed by aspartate aminotransferase: KFZ74_13090.
- L-Cysteate <=> 3-Sulfopyruvate. L-Cysteate + 2-Oxoglutarate <=> 3-Sulfopyruvate + L-Glutamate (R02433, EC 2.6.1.1). Catalysed by aspartate aminotransferase: KFZ74_13090.
- L-Cysteine <=> D-Cysteine (R00903, EC 5.1.1.10). Catalysed by amino-acid racemase: KFZ74_20420.
- L-Cystine => Thiocysteine. L-Cystine + H2O <=> Pyruvate + Ammonia + Thiocysteine (R02408, EC 4.4.1.13). Catalysed by cysteine-S-conjugate beta-lyase: metC.
- O-Phospho-L-serine <=> 3-Phosphonooxypyruvate. O-Phospho-L-serine + 2-Oxoglutarate <=> 3-Phosphonooxypyruvate + L-Glutamate (R04173, EC 2.6.1.52). Catalysed by phosphoserine aminotransferase: serC (KFZ74_13190).
- O-Acetyl-L-serine => S-Sulfo-L-cysteine. O-Acetyl-L-serine + Thiosulfate <=> S-Sulfo-L-cysteine + Acetate (R03132, EC 2.5.1.144). Catalysed by S-sulfo-L-cysteine synthase (O-acetyl-L-serine-dependent): cysM (KFZ74_05760).
- (2R)-3-Sulfolactate <=> 3-Sulfopyruvate. (2R)-3-Sulfolactate + NAD+ <=> 3-Sulfopyruvate + NADH + H+ (R07136, EC 1.1.1.37). Catalysed by malate dehydrogenase: mdh (KFZ74_01930).

Modules complete in this genome
- Cysteine biosynthesis, serine => cysteine (M00021)
- Methionine biosynthesis, aspartate => homoserine => methionine (M00017)
